# RNA processing > RNA surveillance > exosome complex > associated co-factor activities > SUPERKILLER (SKI) regulation complex > associated EXO9 interaction GTPase (SKI7)

Organism: Lotus japonicus
Source: MapMan bin assignment (PLAZA 5.0)

Genes assigned to this bin (1):
- Lj4g0007463

Identifier: 16.4.1.2.6.4
Parent bin: RNA processing > RNA surveillance > exosome complex > associated co-factor activities > SUPERKILLER (SKI) regulation complex
